# Protein translocation > endoplasmic reticulum > GET post-translational insertion system

Organism: Oryza alta
Source: MapMan bin assignment (PLAZA 5.0)

Protein translocation > endoplasmic reticulum > GET post-translational insertion system > component GET3 (2):
GWHGAZTO052341, GWHGAZTO098744

Protein translocation > endoplasmic reticulum > GET post-translational insertion system > component GET1 (2):
- GWHGAZTO037348
- GWHGAZTO086203

Protein translocation > endoplasmic reticulum > GET post-translational insertion system > GET4-GET5 scaffold subcomplex (4):
GWHGAZTO032257, GWHGAZTO041091, GWHGAZTO046224, GWHGAZTO053381

Identifier: 23.3.2
Parent bin: Protein translocation > endoplasmic reticulum
Child terms with annotated genes: Protein translocation > endoplasmic reticulum > GET post-translational insertion system > component GET3 (2); Protein translocation > endoplasmic reticulum > GET post-translational insertion system > component GET1 (2); Protein translocation > endoplasmic reticulum > GET post-translational insertion system > GET4-GET5 scaffold subcomplex (4)
